AGORA2 Clostridium isatidis DSM 15098: Reactions with no subsystem
Organism: Clostridium isatidis DSM 15098
4 reactions and 6 genes.

reaction | equation | compartment | EC | gene rule | PMID
ATP synthase (four protons for one ATP) | ADP [cytosol] + 4 H+ [extracellular space] + phosphate [cytosol] → ATP [cytosol] + H2O [cytosol] + 3 H+ [cytosol] | several | 3.6.3.14 | unknown genes and Clostridium_isatidis_DSM_15098__.RAST.CDS.2321 and unknown gene and Clostridium_isatidis_DSM_15098__.RAST.CDS.2323 and unknown gene and Clostridium_isatidis_DSM_15098__.RAST.CDS.2325 and Clostridium_isatidis_DSM_15098__.RAST.CDS.2322 and Clostridium_isatidis_DSM_15098__.RAST.CDS.2324 | -
nitrite Reductase (NADH) | 5 H+ + 3 NADH + Nitrite → 2 H2O + 3 NAD+ + Ammonium | cytosol | 1.7.1.15 | Clostridium_isatidis_DSM_15098__.RAST.CDS.1954 | -
Nitrite reductase (NADP) | 5 H+ + 3 NADPH + Nitrite → 2 H2O + 3 NADP+ + Ammonium | cytosol | 1.7.1.4 | Clostridium_isatidis_DSM_15098__.RAST.CDS.1954 | -
bio1 | 0.0030965 10-Formyltetrahydrofolate + 0.0030965 2-Demethylmenaquinone 8 + 0.0030965 5-Methyltetrahydrofolate + 0.0030965 acyl carrier protein + 0.025011 Peptidoglycan polymer (n subunits) + 0.0030965 Adenosylcobalamin + 0.42793 L-alanine + 0.0030965 S-Adenosyl-L-methionine + 0.2467 L-arginine + 0.20083 L-asparagine + 0.20083 L-aspartate + 40.1102 ATP + 0.0030965 calcium(2+) + 0.0030965 Chloride + 0.010648 cardiolipin (tetraoctadecanoyl, n-C18:0) + 0.010648 cardiolipin (14-methyl-hexadecanoyl, anteiso-C17) + 0.010648 cardiolipin (15-methyl-hexadecanoyl, iso-C17) + 0.0030965 CoA + 0.0030965 Co2+ + 0.084104 CTP + 0.0030965 Cu2+ + 0.076147 L-cysteine + 0.022783 dATP + 0.0092658 dCTP + 0.0092658 dGTP + DNA replication + 0.022783 dTTP + 0.0030965 FAD + 0.0030965 Fe2+ + 0.0030965 Fe3+ + 0.21909 L-glutamine + 0.21909 L-glutamate + 0.50987 Glycine + 0.001806 glycerol teichoic acid (n=45), linked, unsubstituted + 0.001806 glycerol teichoic acid (n=45), linked, D-ala substituted + 0.001806 glycerol teichoic acid (n=45), linked, glucose substituted + 0.0030965 Reduced glutathione + 0.13541 GTP + 35.5403 H2O + 0.079264 L-histidine + 0.2418 L-isoleucine + 0.0030965 potassium + 0.37539 L-leucine + 0.28544 L-lysine + 0.1278 L-methionine + 0.0030965 magnesium + 0.0030965 Mn2+ + 0.0030965 Menaquinone 8 + 0.0030965 NAD+ + 0.0030965 NADP+ + 0.010648 phosphatidylethanolamine (dioctadecanoyl, n-C18:0) + 0.010648 Phosphatidylethanolamine (14-methyl-hexadecanoyl, anteiso-C17) + 0.010648 Phosphatidylethanolamine (15-methyl-hexadecanoyl, iso-C17) + 0.010648 Phosphatidylglycerol (dioctadecanoyl, n-C18:0) + 0.010648 Phosphatidylglycerol (14-methyl-hexadecanoyl, anteiso-C17) + 0.010648 Phosphatidylglycerol (15-methyl-hexadecanoyl, iso-C17) + 0.15452 L-phenylalanine + 0.0030965 Protoheme + 0.18435 L-proline + Protein biosynthesis + 0.0030965 Putrescine + 0.0030965 Pyridoxal 5-phosphate + 0.0030965 Ubiquinone-8 + 0.0030965 Riboflavin + RNA transcription + 0.17946 L-serine + 0.0030965 Siroheme + 0.0030965 sulfate + 0.0030965 Spermidine + 0.001885 minor teichoic acid (acetylgalactosamine glucose phosphate, n=30) + 0.0030965 5,6,7,8-Tetrahydrofolate + 0.0030965 Thiamine diphosphate + 0.21107 L-threonine + 0.047202 L-tryptophan + 0.12068 L-tyrosine + 0.025011 Undecaprenyl diphosphate + 0.090832 UTP + 0.35223 L-valine + 0.0030965 Zinc → 0.025011 Peptidoglycan polymer (n-1 subunits) + 40 ADP + 0.0030965 apoprotein + Produced biomass + 0.0030965 Cobinamide + 0.0030965 5,6-Dimethylbenzimidazole + 40 H+ + 39.9969 phosphate + 0.48462 Diphosphate | cytosol | - | - | -

Genes: Clostridium_isatidis_DSM_15098__.RAST.CDS.2321, Clostridium_isatidis_DSM_15098__.RAST.CDS.2323, Clostridium_isatidis_DSM_15098__.RAST.CDS.2325, Clostridium_isatidis_DSM_15098__.RAST.CDS.2322, Clostridium_isatidis_DSM_15098__.RAST.CDS.2324, Clostridium_isatidis_DSM_15098__.RAST.CDS.1954